(R)-pantothenate biosynthesis in Photorhabdus khanii NC19

Class: Cofactor biosynthesis. Proteins placed by automatic annotation (unreviewed entries).

Sub-pathway: (R)-pantoate from 3-methyl-2-oxobutanoate
Step 1 of 2: 3-methyl-2-oxobutanoate hydroxymethyltransferase (EC 2.1.2.11). Genes: panB (PTE_04101, W3V3P9)
  (6R)-5,10-methylene-5,6,7,8-tetrahydrofolate + 3-methyl-2-oxobutanoate + H2O = 2-dehydropantoate + (6S)-5,6,7,8-tetrahydrofolate [RHEA:11824]
Step 2 of 2: 2-dehydropantoate 2-reductase (EC 1.1.1.169). Genes: PTE_00242 (W3VBD0)
  (R)-pantoate + NADP(+) = 2-dehydropantoate + NADPH + H(+) [RHEA:16233]

Sub-pathway: beta-alanine from L-aspartate
Step 1 of 1: aspartate 1-decarboxylase (EC 4.1.1.11). Genes: panD (PTE_04099, W3V1I6)
  L-aspartate + H(+) = beta-alanine + CO2 [RHEA:19497]

Sub-pathway: (R)-pantothenate from (R)-pantoate and beta-alanine
Step 1 of 1: pantoate--beta-alanine ligase (AMP-forming) (EC 6.3.2.1). Genes: panC (PTE_04100, W3V1J7)
  (R)-pantoate + beta-alanine + ATP = (R)-pantothenate + AMP + diphosphate + H(+) [RHEA:10912]
